Organism: Musa acuminata
Source: MapMan bin assignment (PLAZA 5.0)

Genes assigned to this bin (2):
- Ma04_g30150
- Ma02_g18700

MapMan bin: Protein homeostasis > ubiquitin-proteasome system > 26S proteasome > 19S regulatory particle > non-ATPase components > regulatory component RPN5
Identifier: 19.2.5.2.2.4
Parent bin: Protein homeostasis > ubiquitin-proteasome system > 26S proteasome > 19S regulatory particle > non-ATPase components
